# Homocysteine Degradation (SMP0087382, PW088401)

Organism: Drosophila melanogaster
Category: Metabolite Pathway / Metabolic
Propagated by homology from SMP0000455

## Summary
Homocysteine is an amino acid and homologue of cysteine that appears in the body as a result of the degradation of methionine. In mammals, homocysteine is used to biosynthesize cysteine via the following pathway. First the enzyme cystathionine beta-synthetase irreversibly condenses homocysteine with L-serine, forming L-cystathionine. The L-cystathionine is then cleaved by cystathionine gamma-lyase, producing 2-oxobutanoate, L-cysteine, and ammonia. The 2-oxobutanoate is further broken down via the 2-oxobutanoate degradation pathway, producing citric acid cycle intermediates, while the L-cysteine goes to the cysteine metabolism pathway. The homocysteine degradation pathway composes a part of the larger methionine metabolism pathway.

## Steps
1. Homocysteine + L-Serine => Water + L-Cystathionine; enzyme: Cystathionine beta-synthase (Cbs); EC 4.2.1.22; in Cytoplasm
2. Water + L-Cystathionine => 2-Ketobutyric acid + L-Cysteine + Ammonia; enzyme: Cystathionine gamma-lyase (Cth); EC 4.4.1.1; in Cytoplasm

## Linked pathways
Methionine Metabolism (SMP0000033) via Homocysteine; Threonine and 2-Oxobutanoate Degradation (SMP0000452) via 2-Ketobutyric acid; Glycine and Serine Metabolism (SMP0000004) via L-Serine; Betaine Metabolism (SMP0000123) via Homocysteine; Cysteine Metabolism (SMP0000013) via L-Cysteine; Taurine and Hypotaurine Metabolism (SMP0000021) via L-Cysteine; Pantothenate and CoA Biosynthesis (SMP0000027) via L-Cysteine

## Proteins
Eip55E, isoform A (Cth, Q7JXZ2); Cystathionine beta-synthase (Cbs, Q9VRD9)

## Metabolites
2-Ketobutyric acid; Ammonia; Homocysteine; L-Cystathionine; L-Cysteine; L-Serine; Water

## References
PMID 10731132, PMID 12537568, PMID 12537572